Nucleotide salvage pathway in Streptococcus gallolyticus subsp gallolyticus ATCC BAA 2069
Subsystem of AGORA2 Streptococcus gallolyticus subsp gallolyticus ATCC BAA 2069, a genome-scale metabolic model of Streptococcus gallolyticus subsp gallolyticus ATCC BAA 2069, version 2.01. It holds 4 reactions and 7 genes.

1. Adenine Phosphoribosyltransferase (ADPT), EC 2.4.2.7, 2.4.2.8
   Adenine + 5-Phospho-alpha-D-ribose 1-diphosphate → AMP + Diphosphate  (cytosol)
   Genes: SGGBAA2069_RS04295 or FOC63_RS08410

2. Guanine Phosphoribosyltransferase (GUAPRT), EC 2.4.2.22, 2.4.2.7, 2.4.2.8
   Guanine + 5-Phospho-alpha-D-ribose 1-diphosphate → GMP + Diphosphate  (cytosol)
   Genes: SGGBAA2069_RS00070

3. Hypoxanthine Phosphoribosyltransferase (Hypoxanthine) (HXPRT), EC 2.4.2.8
   Hypoxanthine + 5-Phospho-alpha-D-ribose 1-diphosphate → IMP + Diphosphate  (cytosol)
   Genes: SGGBAA2069_RS00070

4. uracil phosphoribosyltransferase (UPPRT), EC 2.4.2.9
   5-Phospho-alpha-D-ribose 1-diphosphate + uracil → Diphosphate + UMP  (cytosol)
   Genes: (upp or SGGBAA2069_RS08865 or FOC63_RS05885 or SGGBAA2069_RS06920) and SGGBAA2069_RS06920